N(7)-methylguanine-tRNA biosynthesis in Trinickia dinghuensis

Class: tRNA modification. Proteins placed by automatic annotation (unreviewed entries).

Member: tRNA (guanine(46)-N(7))-methyltransferase (EC 2.1.1.33). Genes: trmB (DWV00_25890, A0A3D8JTT5)
  guanosine(46) in tRNA + S-adenosyl-L-methionine = N(7)-methylguanosine(46) in tRNA + S-adenosyl-L-homocysteine [RHEA:42708]
